Organism: Cereibacter azotoformans. Proteins placed by automatic annotation (unreviewed entries).

Sub-pathway: isopentenyl diphosphate from 1-deoxy-D-xylulose 5-phosphate
Step 1 of 6: 1-deoxy-D-xylulose-5-phosphate reductoisomerase (EC 1.1.1.267). Genes: dxr (C8J28_103230, A0A2T5KCG5)
  2-C-methyl-D-erythritol 4-phosphate + NADP(+) = 1-deoxy-D-xylulose 5-phosphate + NADPH + H(+) [RHEA:13717]
Step 2 of 6: 2-C-methyl-D-erythritol 4-phosphate cytidylyltransferase (EC 2.7.7.60). Genes: ispD (C8J28_10249, A0A2T5KD19)
  2-C-methyl-D-erythritol 4-phosphate + CTP + H(+) = 4-CDP-2-C-methyl-D-erythritol + diphosphate [RHEA:13429]
Step 3 of 6: 4-(cytidine 5'-diphospho)-2-C-methyl-D-erythritol kinase (EC 2.7.1.148). Genes: ispE (C8J28_108122, A0A2T5K7K3)
  4-CDP-2-C-methyl-D-erythritol + ATP = 4-CDP-2-C-methyl-D-erythritol 2-phosphate + ADP + H(+) [RHEA:18437]
Step 4 of 6: 2-C-methyl-D-erythritol 2,4-cyclodiphosphate synthase (EC 4.6.1.12). Genes: ispF (C8J28_10248, A0A2T5KD09)
  4-CDP-2-C-methyl-D-erythritol 2-phosphate = 2-C-methyl-D-erythritol 2,4-cyclic diphosphate + CMP [RHEA:23864]
Step 5 of 6: (E)-4-hydroxy-3-methylbut-2-enyl-diphosphate synthase (flavodoxin) (EC 1.17.7.3). Genes: ispG (C8J28_104223, A0A2T5KBF0)
  (2E)-4-hydroxy-3-methylbut-2-enyl diphosphate + oxidized [flavodoxin] + H2O + 2 H(+) = 2-C-methyl-D-erythritol 2,4-cyclic diphosphate + reduced [flavodoxin] [RHEA:43604]
Step 6 of 6: 4-hydroxy-3-methylbut-2-enyl diphosphate reductase (EC 1.17.7.4). Genes: ispH (C8J28_10810, A0A2T5K7B3)
  isopentenyl diphosphate + 2 oxidized [2Fe-2S]-[ferredoxin] + H2O = (2E)-4-hydroxy-3-methylbut-2-enyl diphosphate + 2 reduced [2Fe-2S]-[ferredoxin] + 2 H(+) [RHEA:24488]
  dimethylallyl diphosphate + 2 oxidized [2Fe-2S]-[ferredoxin] + H2O = (2E)-4-hydroxy-3-methylbut-2-enyl diphosphate + 2 reduced [2Fe-2S]-[ferredoxin] + 2 H(+) [RHEA:24825]

Pathway: isopentenyl diphosphate biosynthesis via DXP pathway (isoprenoid biosynthesis) in Cereibacter azotoformans.
